A KEGG organism pathway
Organism: Bergeyella cardium (Prokaryotes > Bacteria > Bacteroidota > Bergeyella)
The steps and any description are KEGG's general ones. This genome's genes are matched to them by orthology.

Reactions
  Ubiquinone + NADH + H+ => Ubiquinol + NAD+. Ubiquinone + NADH + H+ + 4 H+ <=> Ubiquinol + NAD+ + 4 H+ (R11945, EC 7.1.1.2). Catalysed by NADH-quinone oxidoreductase subunit A: ndhC (DBX24_06615); NADH-quinone oxidoreductase subunit B: DBX24_06620; NADH-quinone oxidoreductase subunit C: DBX24_06625.

Compounds on the reference map, across all species
H2O; ATP; NAD+; NADH; Oxygen; ADP; Orthophosphate; Diphosphate; Succinate; H+; Fumarate; Triphosphate

Name of this pathway: Oxidative phosphorylation - Bergeyella cardium
KEGG pathway bcad00190
Class: Metabolism > Energy metabolism

Modules complete in this genome
  F-type ATPase, prokaryotes and chloroplasts (M00157)
